Pathway: Pyrimidine metabolism - Lottia gigantea (owl limpet)
KEGG pathway lgi00240
Organism: Lottia gigantea (owl limpet) (Eukaryotes > Animals > other Protostomes > Mollusks)
Genes are placed on KEGG's reference pathway by orthology. The organism may not use every step.
Class: Metabolism > Nucleotide metabolism

Pyrimidine degradation, uracil => beta-alanine, thymine => 3-aminoisobutanoate (module M00046, complete in this genome):
(1) Uracil <=> 5,6-Dihydrouracil. 5,6-Dihydrouracil + NADP+ <=> Uracil + NADPH + H+ (R00978, EC 1.3.1.2). Catalysed by dihydropyrimidine dehydrogenase (NADP+): LOTGIDRAFT_233044.
(2) 5,6-Dihydrouracil <=> 3-Ureidopropionate. 5,6-Dihydrouracil + H2O <=> 3-Ureidopropionate (R02269, EC 3.5.2.2). Catalysed by dihydropyrimidinase: LOTGIDRAFT_187839.
(3) 3-Ureidopropionate => beta-Alanine. 3-Ureidopropionate + H2O <=> beta-Alanine + CO2 + Ammonia (R00905, EC 3.5.1.6). Catalysed by beta-ureidopropionase: LOTGIDRAFT_205519.
(4) New starting compound: Thymine <=> (R)-5,6-Dihydrothymine. (R)-5,6-Dihydrothymine + NADP+ <=> Thymine + NADPH + H+ (R01415, EC 1.3.1.2). Catalysed by dihydropyrimidine dehydrogenase (NADP+): LOTGIDRAFT_233044.
(5) (R)-5,6-Dihydrothymine <=> (R)-3-Ureidoisobutyrate. (R)-5,6-Dihydrothymine + H2O <=> (R)-3-Ureidoisobutyrate (R03055, EC 3.5.2.2). Catalysed by dihydropyrimidinase: LOTGIDRAFT_187839.
(6) (R)-3-Ureidoisobutyrate => (R)-3-Amino-2-methylpropanoate. (R)-3-Ureidoisobutyrate + H2O <=> (R)-3-Amino-2-methylpropanoate + CO2 + Ammonia (R04666, EC 3.5.1.6). Catalysed by beta-ureidopropionase: LOTGIDRAFT_205519.

Pyrimidine deoxyribonucleotide biosynthesis, UDP => dTTP (module M00938, complete in this genome):
(1) UDP => dUDP. dUDP + Thioredoxin disulfide + H2O <=> Thioredoxin + UDP (R02018, EC 1.17.4.1). Catalysed by ribonucleoside-diphosphate reductase subunit M1: LOTGIDRAFT_206843; ribonucleoside-diphosphate reductase subunit M2: LOTGIDRAFT_178434.
(2) dUDP <=> dUTP. ATP + dUDP <=> ADP + dUTP (R02331, EC 2.7.4.6). Catalysed by nucleoside-diphosphate kinase: LOTGIDRAFT_112601, LOTGIDRAFT_187020, LOTGIDRAFT_205662; adenylate/nucleoside-diphosphate kinase: LOTGIDRAFT_105959, LOTGIDRAFT_62291.
(3) dUTP => dUMP. dUTP + H2O <=> dUMP + Diphosphate (R02100, EC 3.6.1.23). Catalysed by dUTP diphosphatase: LOTGIDRAFT_196086.
(4) dUMP => dTMP. dUMP + 5,10-Methylenetetrahydrofolate <=> Dihydrofolate + dTMP (R02101, EC 2.1.1.45). Catalysed by thymidylate synthase: LOTGIDRAFT_166678.
(5) dTMP => dTDP. ATP + dTMP <=> ADP + dTDP (R02094, EC 2.7.4.9). Catalysed by dTMP kinase: LOTGIDRAFT_140318.
(6) dTDP <=> dTTP. ATP + dTDP <=> ADP + dTTP (R02093, EC 2.7.4.6). Catalysed by nucleoside-diphosphate kinase: LOTGIDRAFT_112601, LOTGIDRAFT_187020, LOTGIDRAFT_205662; adenylate/nucleoside-diphosphate kinase: LOTGIDRAFT_105959, LOTGIDRAFT_62291.

Pyrimidine ribonucleotide biosynthesis, UMP => UDP/UTP,CDP/CTP (module M00052, complete in this genome):
(1) UMP <=> UDP. ATP + UMP <=> ADP + UDP (R00158, EC 2.7.4.14). Catalysed by UMP-CMP kinase: LOTGIDRAFT_149165; UMP-CMP kinase 2, mitochondrial: LOTGIDRAFT_134559.
(2) UDP <=> UTP. ATP + UDP <=> ADP + UTP (R00156, EC 2.7.4.6). Catalysed by nucleoside-diphosphate kinase: LOTGIDRAFT_112601, LOTGIDRAFT_187020, LOTGIDRAFT_205662; adenylate/nucleoside-diphosphate kinase: LOTGIDRAFT_105959, LOTGIDRAFT_62291.
(3) UTP => CTP. ATP + UTP + Ammonia <=> ADP + Orthophosphate + CTP (R00571, EC 6.3.4.2). Catalysed by CTP synthase: LOTGIDRAFT_205900. Alternatively: ATP + UTP + L-Glutamine + H2O <=> ADP + Orthophosphate + CTP + L-Glutamate (R00573, EC 6.3.4.2). Catalysed by CTP synthase: LOTGIDRAFT_205900.
(4) CTP <=> CDP. ATP + CDP <=> ADP + CTP (R00570, EC 2.7.4.6). Catalysed by nucleoside-diphosphate kinase: LOTGIDRAFT_112601, LOTGIDRAFT_187020, LOTGIDRAFT_205662; adenylate/nucleoside-diphosphate kinase: LOTGIDRAFT_105959, LOTGIDRAFT_62291.

Deoxyribonucleotide biosynthesis, ADP/GDP/CDP/UDP => dATP/dGTP/dCTP/dUTP (module M00053, complete in this genome):
(1) ADP => dADP. dADP + Thioredoxin disulfide + H2O <=> Thioredoxin + ADP (R02017, EC 1.17.4.1). Catalysed by ribonucleoside-diphosphate reductase subunit M1: LOTGIDRAFT_206843; ribonucleoside-diphosphate reductase subunit M2: LOTGIDRAFT_178434.
(2) dADP => dATP. ATP + dADP <=> ADP + dATP (R01137, EC 2.7.4.6). Catalysed by nucleoside-diphosphate kinase: LOTGIDRAFT_112601, LOTGIDRAFT_187020, LOTGIDRAFT_205662; adenylate/nucleoside-diphosphate kinase: LOTGIDRAFT_105959, LOTGIDRAFT_62291.
(3) New starting compound: GDP => dGDP. dGDP + Thioredoxin disulfide + H2O <=> GDP + Thioredoxin (R02019, EC 1.17.4.1). Catalysed by ribonucleoside-diphosphate reductase subunit M1: LOTGIDRAFT_206843; ribonucleoside-diphosphate reductase subunit M2: LOTGIDRAFT_178434.
(4) dGDP => dGTP. ATP + dGDP <=> ADP + dGTP (R01857, EC 2.7.4.6). Catalysed by nucleoside-diphosphate kinase: LOTGIDRAFT_112601, LOTGIDRAFT_187020, LOTGIDRAFT_205662; adenylate/nucleoside-diphosphate kinase: LOTGIDRAFT_105959, LOTGIDRAFT_62291.
(5) New starting compound: CDP => dCDP. dCDP + Thioredoxin disulfide + H2O <=> Thioredoxin + CDP (R02024, EC 1.17.4.1). Catalysed by ribonucleoside-diphosphate reductase subunit M1: LOTGIDRAFT_206843; ribonucleoside-diphosphate reductase subunit M2: LOTGIDRAFT_178434.
(6) dCDP <=> dCTP. ATP + dCDP <=> ADP + dCTP (R02326, EC 2.7.4.6). Catalysed by nucleoside-diphosphate kinase: LOTGIDRAFT_112601, LOTGIDRAFT_187020, LOTGIDRAFT_205662; adenylate/nucleoside-diphosphate kinase: LOTGIDRAFT_105959, LOTGIDRAFT_62291.
(7) New starting compound: UDP => dUDP. Reaction R02018 (LOTGIDRAFT_206843, LOTGIDRAFT_178434), as in step 1 of module M00938.
(8) dUDP <=> dUTP. Reaction R02331 (LOTGIDRAFT_112601, LOTGIDRAFT_187020, LOTGIDRAFT_205662, LOTGIDRAFT_105959, LOTGIDRAFT_62291), as in step 2 of module M00938.

De novo pyrimidine biosynthesis, glutamine (+ PRPP) => UMP (module M00051, partly present):
(1) L-Glutamine => Carbamoyl phosphate. 2 ATP + L-Glutamine + HCO3- + H2O <=> 2 ADP + Orthophosphate + L-Glutamate + Carbamoyl phosphate (R00575, EC 6.3.5.5). Catalysed by carbamoyl-phosphate synthase / aspartate carbamoyltransferase / dihydroorotase: LOTGIDRAFT_190512.
(2) Carbamoyl phosphate => N-Carbamoyl-L-aspartate. Carbamoyl phosphate + L-Aspartate <=> Orthophosphate + N-Carbamoyl-L-aspartate (R01397, EC 2.1.3.2). Catalysed by carbamoyl-phosphate synthase / aspartate carbamoyltransferase / dihydroorotase: LOTGIDRAFT_190512.
(3) N-Carbamoyl-L-aspartate <=> (S)-Dihydroorotate. (S)-Dihydroorotate + H2O <=> N-Carbamoyl-L-aspartate (R01993, EC 3.5.2.3). Catalysed by carbamoyl-phosphate synthase / aspartate carbamoyltransferase / dihydroorotase: LOTGIDRAFT_190512.
(4) (S)-Dihydroorotate <=> Orotate. (S)-Dihydroorotate + Quinone <=> Orotate + Hydroquinone (R01868, EC 1.3.5.2). Catalysed by dihydroorotate dehydrogenase: LOTGIDRAFT_170476.
(5) Orotate + 5-Phospho-alpha-D-ribose 1-diphosphate <=> Orotidine 5'-phosphate. Orotidine 5'-phosphate + Diphosphate <=> Orotate + 5-Phospho-alpha-D-ribose 1-diphosphate (R01870, EC 2.4.2.10). Catalysed by uridine monophosphate synthetase: LOTGIDRAFT_217260.
(6) Orotidine 5'-phosphate => UMP. Orotidine 5'-phosphate <=> UMP + CO2 (R00965, EC 4.1.1.23). Catalysed by uridine monophosphate synthetase: LOTGIDRAFT_217260.

Further reactions:
UMP => Uridine. UMP + H2O <=> Uridine + Orthophosphate (R00963, EC 3.1.3.5). Catalysed by 5'-nucleotidase: LOTGIDRAFT_162045, LOTGIDRAFT_169666, LOTGIDRAFT_190218, LOTGIDRAFT_197614, LOTGIDRAFT_209952; 5'-nucleotidase: LOTGIDRAFT_82528.
Uridine => UMP. ATP + Uridine <=> ADP + UMP (R00964, EC 2.7.1.48). Catalysed by uridine kinase: LOTGIDRAFT_113948, LOTGIDRAFT_175054.
Uracil <=> Pseudouridine 5'-phosphate. Uracil + D-Ribose 5-phosphate <=> Pseudouridine 5'-phosphate + H2O (R01055, EC 4.2.1.70). Catalysed by pseudouridylate synthase: LOTGIDRAFT_176731; pseudouridylate synthase / pseudouridine kinase: LOTGIDRAFT_221393.
Uridine => UMP. UTP + Uridine <=> UDP + UMP (R00967). Catalysed by uridine kinase: LOTGIDRAFT_113948, LOTGIDRAFT_175054.
Uridine => UMP. GTP + Uridine <=> GDP + UMP (R00968, EC 2.7.1.48). Catalysed by uridine kinase: LOTGIDRAFT_113948, LOTGIDRAFT_175054.
Uridine => UMP. ITP + Uridine <=> IDP + UMP (R00970). Catalysed by uridine kinase: LOTGIDRAFT_113948, LOTGIDRAFT_175054.
Uridine <=> Uracil. Uridine + Orthophosphate <=> Uracil + alpha-D-Ribose 1-phosphate (R01876, EC 2.4.2.3). Catalysed by uridine phosphorylase: LOTGIDRAFT_115853, LOTGIDRAFT_115900, LOTGIDRAFT_159977, LOTGIDRAFT_218127.
Uridine => UMP. dGTP + Uridine <=> dGDP + UMP (R01880). Catalysed by uridine kinase: LOTGIDRAFT_113948, LOTGIDRAFT_175054.
Uridine => UMP. dTTP + Uridine <=> dTDP + UMP (R02097). Catalysed by uridine kinase: LOTGIDRAFT_113948, LOTGIDRAFT_175054.
Uridine => UMP. dCTP + Uridine <=> dCDP + UMP (R02327). Catalysed by uridine kinase: LOTGIDRAFT_113948, LOTGIDRAFT_175054.
Uridine => UMP. dUTP + Uridine <=> dUDP + UMP (R02332). Catalysed by uridine kinase: LOTGIDRAFT_113948, LOTGIDRAFT_175054.
UDP => UMP. UDP + H2O <=> UMP + Orthophosphate (R00155, EC 3.6.1.5, 3.6.1.6). Catalysed by apyrase: LOTGIDRAFT_114621; ectonucleoside triphosphate diphosphohydrolase 4: LOTGIDRAFT_123541.
dUMP => dUDP. ATP + dUMP <=> ADP + dUDP (R02098, EC 2.7.4.9). Catalysed by dTMP kinase: LOTGIDRAFT_140318.
dUMP => Deoxyuridine. dUMP + H2O <=> Deoxyuridine + Orthophosphate (R02102, EC 3.1.3.5, 3.1.3.89). Catalysed by 5'-nucleotidase: LOTGIDRAFT_162045, LOTGIDRAFT_169666, LOTGIDRAFT_190218, LOTGIDRAFT_197614, LOTGIDRAFT_209952; 5'-deoxynucleotidase: LOTGIDRAFT_167561; 5'-nucleotidase: LOTGIDRAFT_82528.
Deoxyuridine => dUMP. ATP + Deoxyuridine <=> ADP + dUMP (R02099, EC 2.7.1.21). Catalysed by thymidine kinase: LOTGIDRAFT_109002, LOTGIDRAFT_111778, LOTGIDRAFT_167978, LOTGIDRAFT_236045.
Deoxyuridine <=> Uracil. Deoxyuridine + Orthophosphate <=> Uracil + 2-Deoxy-D-ribose 1-phosphate (R02484, EC 2.4.2.3, 2.4.2.4). Catalysed by uridine phosphorylase: LOTGIDRAFT_115853, LOTGIDRAFT_115900, LOTGIDRAFT_159977, LOTGIDRAFT_218127; thymidine phosphorylase: LOTGIDRAFT_218516.
dTMP => Thymidine. dTMP + H2O <=> Thymidine + Orthophosphate (R01569, EC 3.1.3.5, 3.1.3.89). Catalysed by 5'-nucleotidase: LOTGIDRAFT_162045, LOTGIDRAFT_169666, LOTGIDRAFT_190218, LOTGIDRAFT_197614, LOTGIDRAFT_209952; 5'-deoxynucleotidase: LOTGIDRAFT_167561; 5'-nucleotidase: LOTGIDRAFT_82528.
Thymidine => dTMP. ATP + Thymidine <=> ADP + dTMP (R01567, EC 2.7.1.21). Catalysed by thymidine kinase: LOTGIDRAFT_109002, LOTGIDRAFT_111778, LOTGIDRAFT_167978, LOTGIDRAFT_236045.
Thymidine <=> Thymine + 2-Deoxy-D-ribose 1-phosphate. Thymidine + Orthophosphate <=> Thymine + 2-Deoxy-D-ribose 1-phosphate (R01570, EC 2.4.2.4). Catalysed by thymidine phosphorylase: LOTGIDRAFT_218516.
dTDP => dTMP. dTDP + H2O <=> dTMP + Orthophosphate (R02092, EC 3.6.1.5). Catalysed by apyrase: LOTGIDRAFT_114621.
dTTP => dTDP. dTTP + H2O <=> dTDP + Orthophosphate (R02095, EC 3.6.1.5). Catalysed by apyrase: LOTGIDRAFT_114621.
UTP => UDP. UTP + H2O <=> UDP + Orthophosphate (R00159, EC 3.6.1.5). Catalysed by apyrase: LOTGIDRAFT_114621.
Cytidine => CMP. ATP + Cytidine <=> ADP + CMP (R00513, EC 2.7.1.48). Catalysed by uridine kinase: LOTGIDRAFT_113948, LOTGIDRAFT_175054.
CMP => Cytidine. CMP + H2O <=> Cytidine + Orthophosphate (R00511, EC 3.1.3.5, 3.1.3.91). Catalysed by 5'-nucleotidase: LOTGIDRAFT_162045, LOTGIDRAFT_169666, LOTGIDRAFT_190218, LOTGIDRAFT_197614, LOTGIDRAFT_209952; 5'-nucleotidase: LOTGIDRAFT_82528; 7-methylguanosine nucleotidase: LOTGIDRAFT_225142.
Cytidine => CMP. UTP + Cytidine <=> UDP + CMP (R00516). Catalysed by uridine kinase: LOTGIDRAFT_113948, LOTGIDRAFT_175054.
CMP <=> CDP. ATP + CMP <=> ADP + CDP (R00512, EC 2.7.4.14). Catalysed by UMP-CMP kinase: LOTGIDRAFT_149165; UMP-CMP kinase 2, mitochondrial: LOTGIDRAFT_134559.
CDP => CMP. CDP + H2O <=> CMP + Orthophosphate (R00514, EC 3.6.1.5). Catalysed by apyrase: LOTGIDRAFT_114621.
dCTP => dCMP. dCTP + H2O <=> dCMP + Diphosphate (R01668, EC 3.6.1.12). Catalysed by dCTP diphosphatase: LOTGIDRAFT_163415.
dCMP => dUMP. dCMP + H2O <=> dUMP + Ammonia (R01663, EC 3.5.4.12). Catalysed by dCMP deaminase: LOTGIDRAFT_170797, LOTGIDRAFT_209389.
dCMP => Deoxycytidine. dCMP + H2O <=> Deoxycytidine + Orthophosphate (R01664, EC 3.1.3.5, 3.1.3.89). Catalysed by 5'-nucleotidase: LOTGIDRAFT_162045, LOTGIDRAFT_169666, LOTGIDRAFT_190218, LOTGIDRAFT_197614, LOTGIDRAFT_209952; 5'-deoxynucleotidase: LOTGIDRAFT_167561; 5'-nucleotidase: LOTGIDRAFT_82528.
dCMP <=> dCDP. ATP + dCMP <=> ADP + dCDP (R01665, EC 2.7.4.14). Catalysed by UMP-CMP kinase: LOTGIDRAFT_149165; UMP-CMP kinase 2, mitochondrial: LOTGIDRAFT_134559.
2'-Deoxy-5-hydroxymethylcytidine-5'-diphosphate => 2'-Deoxy-5-hydroxymethylcytidine-5'-triphosphate. 2'-Deoxy-5-hydroxymethylcytidine-5'-diphosphate + ATP <=> 2'-Deoxy-5-hydroxymethylcytidine-5'-triphosphate + ADP (R00139, EC 2.7.4.6). Catalysed by nucleoside-diphosphate kinase: LOTGIDRAFT_112601, LOTGIDRAFT_187020, LOTGIDRAFT_205662.
Deoxycytidine => Deoxyuridine. Deoxycytidine + H2O <=> Deoxyuridine + Ammonia (R02485, EC 3.5.4.5). Catalysed by cytidine deaminase: LOTGIDRAFT_133100.
Cytidine => CMP. GTP + Cytidine <=> GDP + CMP (R00517, EC 2.7.1.48). Catalysed by uridine kinase: LOTGIDRAFT_113948, LOTGIDRAFT_175054.
Cytidine => CMP. dATP + Cytidine <=> dADP + CMP (R01548). Catalysed by uridine kinase: LOTGIDRAFT_113948, LOTGIDRAFT_175054.
Cytidine => Uridine. Cytidine + H2O <=> Uridine + Ammonia (R01878, EC 3.5.4.5). Catalysed by cytidine deaminase: LOTGIDRAFT_133100.
Cytidine => CMP. dGTP + Cytidine <=> dGDP + CMP (R02091). Catalysed by uridine kinase: LOTGIDRAFT_113948, LOTGIDRAFT_175054.
Cytidine => CMP. dCTP + Cytidine <=> dCDP + CMP (R02371). Catalysed by uridine kinase: LOTGIDRAFT_113948, LOTGIDRAFT_175054.
Cytidine => CMP. dUTP + Cytidine <=> dUDP + CMP (R02372). Catalysed by uridine kinase: LOTGIDRAFT_113948, LOTGIDRAFT_175054.
CTP => CDP. CTP + H2O <=> CDP + Orthophosphate (R00569, EC 3.6.1.5). Catalysed by apyrase: LOTGIDRAFT_114621.
Pseudouridine => Pseudouridine 5'-phosphate. ATP + Pseudouridine <=> ADP + Pseudouridine 5'-phosphate (R03315, EC 2.7.1.83). Catalysed by pseudouridylate synthase / pseudouridine kinase: LOTGIDRAFT_221393.

Modules complete in this genome:
Pyrimidine degradation, uracil => beta-alanine, thymine => 3-aminoisobutanoate (M00046)
Pyrimidine ribonucleotide biosynthesis, UMP => UDP/UTP,CDP/CTP (M00052)
Deoxyribonucleotide biosynthesis, ADP/GDP/CDP/UDP => dATP/dGTP/dCTP/dUTP (M00053)
Pyrimidine deoxyribonucleotide biosynthesis, UDP => dTTP (M00938)
